Biosynthesis of various plant secondary metabolites - Actinoplanes oblitus
KEGG pathway aou00999
Organism: Actinoplanes oblitus (Prokaryotes > Bacteria > Actinomycetota > Actinoplanes)
The steps and any description are KEGG's general ones. This genome's genes are matched to them by orthology.
Only part of this genome's gene assignments is listed here.
Class: Metabolism > Biosynthesis of other secondary metabolites

Reactions:
- L-Methionine => S-Adenosyl-L-methionine. Orthophosphate + Diphosphate + S-Adenosyl-L-methionine <=> ATP + L-Methionine + H2O (R00177, EC 2.5.1.6). Catalysed by S-adenosylmethionine synthetase: metK (ACTOB_006732).
- cis-beta-D-Glucosyl-2-hydroxycinnamate => cis-2-Hydroxycinnamate. cis-beta-D-Glucosyl-2-hydroxycinnamate + H2O <=> cis-2-Hydroxycinnamate + D-Glucose (R04998, EC 3.2.1.21). Catalysed by beta-glucosidase: ACTOB_001033, ACTOB_001292, ACTOB_001916, ACTOB_002348, ACTOB_002429, ACTOB_003772, ACTOB_006699; beta-glucosidase: ACTOB_000325, ACTOB_004372, ACTOB_006965, ACTOB_008277.
